Organism: Mus musculus (translated from human by orthology)

Regulation collected from pathway and interaction resources:
1. Gnas (Neuroendocrine secretory protein 55) activates [this gene product] [ACSN, CellTalkDB, EMBRACE, Fantom5, KEGG-MEDICUS, STRING, Wang, iTALK; PMID 21406690, 9228084, 32196115]
2. Gnas (Protein ALEX) activates [this gene product] [ACSN, CellTalkDB, EMBRACE, Fantom5, KEGG-MEDICUS, STRING, Wang, iTALK; PMID 21406690, 9228084, 32196115]
3. Gnas (Guanine nucleotide-binding protein G(s) subunit alpha isoforms short) activates [this gene product] [ACSN, CellTalkDB, EMBRACE, Fantom5, KEGG-MEDICUS, STRING, Wang, iTALK; PMID 21406690, 9228084, 32196115]
4. Gnas (Guanine nucleotide-binding protein G(s) subunit alpha isoforms XLas) activates [this gene product] [ACSN, CellTalkDB, EMBRACE, Fantom5, KEGG-MEDICUS, STRING, Wang, iTALK; PMID 21406690, 9228084, 32196115]
5. Prkcd (Protein kinase C delta type) activates [this gene product] [HPRD, PhosphoPoint, SIGNOR, SPIKE; PMID 12454008, 17185372]
6. Gnai2 (Guanine nucleotide-binding protein G(i) subunit alpha-2) inhibits [this gene product] [CellTalkDB, EMBRACE, Fantom5, KEGG-MEDICUS, STRING, Wang, iTALK; PMID 32196115]
7. Prkce (Protein kinase C epsilon type) activates [this gene product] [SPIKE, Wang; PMID 17185372]
8. Signalling regulators without a cited paper, each activates [this gene product]: Edn1, Ednra, Gnal [Wang]
9. Signalling regulators without a cited paper, each inhibits [this gene product]: Gnai1, Gnai3, Gnao1 [KEGG-MEDICUS, Wang]; Gnaz [Wang]
10. Foxp3 (Forkhead box protein P3) regulates transcription of [this gene product] [HTRIdb; PMID 20554955]

Target: Adcy7
Identifier: P51829
Protein name: Adenylate cyclase type 7